L-alanine degradation via dehydrogenase pathway in Anaerobacillus alkaliphilus

Class: Amino-acid degradation. Proteins placed by automatic annotation (unreviewed entries).

Sub-pathway: NH(3) and pyruvate from L-alanine
Step 1 of 1: alanine dehydrogenase (EC 1.4.1.1). Genes: ald (DS745_18750, A0A4Q0VQV3), ald (DS745_03445, A0A4Q0W1G5)
  L-alanine + NAD(+) + H2O = pyruvate + NH4(+) + NADH + H(+) [RHEA:18405]
